Pathway: Polyketide sugar unit biosynthesis - Streptomyces paludis
KEGG pathway spad00523
Organism: Streptomyces paludis (Prokaryotes > Bacteria > Actinomycetota > Streptomyces)
Projected from a reference pathway through KEGG orthologs, so not all of it need apply to this organism.
Only part of this genome's gene assignments is listed here.
Class: Metabolism > Metabolism of terpenoids and polyketides

[dTDP-L-Rha biosynthesis, Glc-1P => dTDP-L-Rha (module M00793, complete in this genome)]
(1) D-Glucose 1-phosphate => dTDP-glucose. dTTP + D-Glucose 1-phosphate <=> Diphosphate + dTDP-glucose (R02328, EC 2.7.7.24). Catalysed by glucose-1-phosphate thymidylyltransferase: DVK44_09010.
(2) dTDP-glucose => dTDP-4-oxo-6-deoxy-D-glucose. dTDP-glucose <=> dTDP-4-oxo-6-deoxy-D-glucose + H2O (R06513, EC 4.2.1.46). Catalysed by dTDP-glucose 4,6-dehydratase: rfbB (DVK44_09005), DVK44_34145.
(3) dTDP-4-oxo-6-deoxy-D-glucose <=> dTDP-4-dehydro-beta-L-rhamnose (R06514, EC 5.1.3.13). Catalysed by dTDP-4-dehydrorhamnose 3,5-epimerase: rfbC (DVK44_08990).
(4) dTDP-4-dehydro-beta-L-rhamnose => dTDP-L-rhamnose. dTDP-L-rhamnose + NADP+ <=> dTDP-4-dehydro-beta-L-rhamnose + NADPH + H+ (R02777, EC 1.1.1.133). Catalysed by dTDP-4-dehydrorhamnose reductase: rfbD (DVK44_09000).

[dTDP-D-angolosamine biosynthesis (module M00803, partly present)]
(1) dTDP-4-oxo-6-deoxy-D-glucose => dTDP-3,4-dioxo-2,6-dideoxy-D-glucose. dTDP-4-oxo-6-deoxy-D-glucose <=> dTDP-3,4-dioxo-2,6-dideoxy-D-glucose + H2O (R05518, EC 4.2.1.159). Catalysed by dTDP-4-dehydro-6-deoxy-alpha-D-glucopyranose 2,3-dehydratase: DVK44_01735.
(2) dTDP-3,4-dioxo-2,6-dideoxy-D-glucose => dTDP-3-oxo-2,6-dideoxy-D-glucose. Reaction R08927.
(3) dTDP-3-oxo-2,6-dideoxy-D-glucose <=> dTDP-2,6-dideoxy-D-kanosamine (R08928). Catalysed by dTDP-3-amino-2,3,6-trideoxy-4-keto-D-glucose/dTDP-3-amino-3,4,6-trideoxy-alpha-D-glucose/dTDP-2,6-dideoxy-D-kanosamine transaminase: DVK44_01725.
(4) dTDP-2,6-dideoxy-D-kanosamine => dTDP-D-angolosamine. Reaction R08929.

[Further reactions]
* dTDP-3,4-dioxo-2,6-dideoxy-D-glucose => dTDP-3-amino-2,3,6-trideoxy-4-keto-D-glucose. dTDP-3,4-dioxo-2,6-dideoxy-D-glucose + L-Glutamate <=> dTDP-3-amino-2,3,6-trideoxy-4-keto-D-glucose + 2-Oxoglutarate (R06631, EC 2.6.1.-). Catalysed by dTDP-3-amino-2,3,6-trideoxy-4-keto-D-glucose/dTDP-3-amino-3,4,6-trideoxy-alpha-D-glucose/dTDP-2,6-dideoxy-D-kanosamine transaminase: DVK44_01725.
* dTDP-3-oxo-4,6-dideoxy-D-glucose => dTDP-3-amino-3,4,6-trideoxy-D-glucose. dTDP-3-oxo-4,6-dideoxy-D-glucose + L-Glutamate <=> dTDP-3-amino-3,4,6-trideoxy-D-glucose + 2-Oxoglutarate (R06426, EC 2.6.1.106). Catalysed by dTDP-3-amino-2,3,6-trideoxy-4-keto-D-glucose/dTDP-3-amino-3,4,6-trideoxy-alpha-D-glucose/dTDP-2,6-dideoxy-D-kanosamine transaminase: DVK44_01725.

[Modules complete in this genome]
* dTDP-L-Rha biosynthesis, Glc-1P => dTDP-L-Rha (M00793)
